Lactococcus cremoris NZ3900

Carbohydrate-active enzymes of this genome, by CAZy family (locus or protein name [GenBank protein]).
Taxonomy ID: 1359
Lineage: cellular organisms; Bacteria; Bacillati; Bacillota; Bacilli; Lactobacillales; Streptococcaceae; Lactococcus
Glycoside Hydrolases (GH) in 39 proteins; GlycosylTransferases (GT) in 35 proteins; Carbohydrate Esterases (CE) in 5 proteins; Auxiliary Activitys (AA) in 1 proteins; Carbohydrate-Binding Modules (CBM) in 8 proteins

GH1 (7): ABKP85_01010 [XBO35626.1]; ABKP85_03495 (LacG) [XBO36057.1]; ABKP85_05475 [XBO36403.1]; ABKP85_02275 [XBO35858.1]; ABKP85_07380 [XBO34441.1]; ABKP85_04035 [XBO36143.1]; ABKP85_08750 [XBO34693.1]
GH3 (2): ABKP85_02540 [XBO35904.1]; ABKP85_07385 [XBO34442.1]
GH5 (1): ABKP85_06800 [XBO34329.1]
GH8 (1): ABKP85_06045 (fragment) [XBO36508.1]
GH13 (3): ABKP85_03995 [XBO36135.1]; ABKP85_04000 [XBO36136.1]; ABKP85_03985 [XBO36133.1]
GH18+CBM5 (1): ABKP85_11065 [XBO35108.1]
GH23 (1): ABKP85_02960 [XBO35967.1]
GH25 (3): ABKP85_01205 [XBO35665.1]; ABKP85_10415 [XBO34996.1]; ABKP85_07205 [XBO34408.1]
GH25+CBM50+CBM50 (1): ABKP85_04520 [XBO36235.1]
GH31 (1): ABKP85_09215 [XBO34783.1]
GH43 (1): ABKP85_08110 [XBO34582.1]
GH65 (3): ABKP85_02505 [XBO35897.1]; ABKP85_04005 [XBO36137.1]; ABKP85_02340 [XBO35867.1]
GH67 (1): ABKP85_06055 [XBO36510.1]
GH73 (2): ABKP85_05675 [XBO36440.1]; ABKP85_10855 [XBO35080.1]
GH73+CBM50+CBM50+CBM50 (2): ABKP85_01470 [XBO35713.1]; ABKP85_02615 [XBO35919.1]
GH77 (2): ABKP85_09410 (fragment) [XBO36666.1]; ABKP85_09420 (fragment) [XBO34816.1]
GH115 (1): ABKP85_05315 [XBO36376.1]
GH170 (2): ABKP85_00990 [XBO35622.1]; ABKP85_07255 [XBO34418.1]
GHnc (1): ABKP85_10450 [XBO35003.1]
GT2 (17): ABKP85_00725 [XBO35574.1]; ABKP85_07690 [XBO34503.1]; ABKP85_11765 (fragment) [XBO35242.1]; ABKP85_01170 [XBO35658.1]; ABKP85_08170 [XBO34593.1]; ABKP85_11795 [XBO35248.1]; ABKP85_11800 [XBO35249.1]; ABKP85_01125 [XBO35649.1]; ABKP85_08405 [XBO34634.1]; ABKP85_00620 [XBO35556.1]; ABKP85_08175 [XBO34594.1]; ABKP85_06275 [XBO36550.1]; ABKP85_03155 [XBO36000.1]; ABKP85_08620 [XBO34673.1]; ABKP85_03385 [XBO36040.1]; ABKP85_01155 [XBO35655.1]; ABKP85_01145 [XBO35653.1]
GT2+GT2 (1): ABKP85_08155 [XBO34590.1]
GT4 (3): ABKP85_12155 [XBO35314.1]; ABKP85_01120 [XBO35648.1]; ABKP85_12160 [XBO35315.1]
GT5 (1): ABKP85_09395 (GlgA) [XBO36665.1]
GT8 (1): ABKP85_08610 [XBO34671.1]
GT11 (1): ABKP85_11790 (fragment) [XBO35247.1]
GT28 (1): ABKP85_04825 (MurG) [XBO36290.1]
GT35 (1): ABKP85_09390 [XBO34813.1]
GT51 (3): ABKP85_02090 [XBO35823.1]; ABKP85_12005 [XBO35289.1]; ABKP85_02625 [XBO35921.1]
GT101 (2): ABKP85_08605 (fragment) [XBO34670.1]; ABKP85_08600 (fragment) [XBO34669.1]
GT113 (1): ABKP85_01180 [XBO35660.1]
GT119 (2): ABKP85_03320 [XBO36030.1]; ABKP85_08285 [XBO34613.1]
GTnc (1): ABKP85_01165 [XBO35657.1]
CE4 (3): ABKP85_03400 [XBO36629.1]; ABKP85_06050 [XBO36509.1]; ABKP85_01540 [XBO35725.1]
CE9 (1): ABKP85_05820 (NagA) [XBO36467.1]
CE20 (1): ABKP85_06025 (fragment) [XBO36504.1]
AA10 (1): ABKP85_11070 [XBO35109.1]
CBM34+GH13 (2): ABKP85_03980 [XBO36132.1]; ABKP85_09385 [XBO34812.1]
CBM48+GH13 (1): ABKP85_00850 [XBO35598.1]
CBM50 (1): ABKP85_08185 [XBO34596.1]